Organism: Halovivax asiaticus JCM 14624. Proteins placed by automatic annotation (unreviewed entries).

Sub-pathway: FMN from riboflavin (CTP route)
Step 1 of 1: CTP-dependent riboflavin kinase (EC 2.7.1.161). Genes: ribK (C479_13133, M0BF47)
  riboflavin + CTP = CDP + FMN + H(+) [RHEA:25021]

Pathway: FMN biosynthesis (cofactor biosynthesis) in Halovivax asiaticus JCM 14624.
